Nitrate reduction (assimilation) in Marinobacter nauticus VT8

Class: Nitrogen metabolism. Proteins placed by automatic annotation (unreviewed entries).

Other members. Genes: Maqu_0172 (A1TX10)
